Pathway: Ribosome - Oryzias latipes (Japanese medaka)
KEGG pathway ola03010
Organism: Oryzias latipes (Japanese medaka) (Eukaryotes > Animals > Fishes > other Teleostei)
Projected from a reference pathway through KEGG orthologs, so not all of it need apply to this organism.
Class: Genetic Information Processing > Translation

[Genes]
  111948086: small subunit 18S ribosomal RNA [K01979]
  111947189: large subunit 5S ribosomal RNA [K01981]
  mrpl1 (101165615): large subunit ribosomal protein L1 [K02863]
  mrpl10 (101175688): large subunit ribosomal protein L10 [K02864]
  rpl10a (101161636): large subunit ribosomal protein L10Ae [K02865]
  rpl10 (101160979): large subunit ribosomal protein L10e [K02866]
  mrpl11 (101171676): large subunit ribosomal protein L11 [K02867]
  rpl11 (101171178): large subunit ribosomal protein L11e [K02868]
  rpl12 (101155584): large subunit ribosomal protein L12e [K02870]
  mrpl13 (101155541): large subunit ribosomal protein L13 [K02871]
  rpl13a (101166097): large subunit ribosomal protein L13Ae [K02872]
  rpl13 (101156237): large subunit ribosomal protein L13e [K02873]
  mrpl14 (101164087): large subunit ribosomal protein L14 [K02874]
  rpl14 (101161376): large subunit ribosomal protein L14e [K02875]
  mrpl15 (101160605): large subunit ribosomal protein L15 [K02876]
  rpl15 (101175330): large subunit ribosomal protein L15e [K02877]
  mrpl16 (101174575): large subunit ribosomal protein L16 [K02878]
  mrpl17 (101161504): large subunit ribosomal protein L17 [K02879]
  rpl17 (101159487): large subunit ribosomal protein L17e [K02880]
  mrpl18 (101155205): large subunit ribosomal protein L18 [K02881]
  rpl18a (101164966): large subunit ribosomal protein L18Ae [K02882]
  rpl18 (100049515): large subunit ribosomal protein L18e [K02883]
  mrpl19 (101174241): large subunit ribosomal protein L19 [K02884]
  101170879: 60S ribosomal protein L19 [K02885]
  mrpl2 (101171275): large subunit ribosomal protein L2 [K02886]
  mrpl20 (101171059): large subunit ribosomal protein L20 [K02887]
  mrpl21 (101159412): large subunit ribosomal protein L21 [K02888]
  rpl21 (101161099): large subunit ribosomal protein L21e [K02889]
  mrpl22 (101172432): large subunit ribosomal protein L22 [K02890]
  mrpl23 (101158163): large subunit ribosomal protein L23 [K02892]
  rpl23a (101172837): large subunit ribosomal protein L23Ae [K02893]
  rpl23 (101155583): large subunit ribosomal protein L23e [K02894]
  mrpl24 (101161028): large subunit ribosomal protein L24 [K02895]
  rpl24 (101172114): large subunit ribosomal protein L24e [K02896]
  rsl24d1 (101172974): large subunit ribosomal protein L24e [K02896]
  rpl26 (101161566): large subunit ribosomal protein L26e [K02898]
  mrpl27 (101159300): large subunit ribosomal protein L27 [K02899]
  rpl27a (101160900): large subunit ribosomal protein L27Ae [K02900]
  rpl27 (101168542): large subunit ribosomal protein L27e [K02901]
  mrpl28 (101157961): large subunit ribosomal protein L28 [K02902]
  rpl28 (101170942): large subunit ribosomal protein L28e [K02903]
  rpl29 (101157685): large subunit ribosomal protein L29e [K02905]
  mrpl3 (101164412): large subunit ribosomal protein L3 [K02906]
  mrpl30 (101167002): large subunit ribosomal protein L30 [K02907]
  rpl30 (101170444): large subunit ribosomal protein L30e [K02908]
  rpl31 (101174896): large subunit ribosomal protein L31e [K02910]
  mrpl32 (101170299): large subunit ribosomal protein L32 [K02911]
  rpl32 (110015361): large subunit ribosomal protein L32e [K02912]
  mrpl33 (101163047): large subunit ribosomal protein L33 [K02913]
  mrpl34 (101166906): large subunit ribosomal protein L34 [K02914]
  rpl34 (101167741): large subunit ribosomal protein L34e [K02915]
  mrpl35 (105356927): large subunit ribosomal protein L35 [K02916]
  rpl35a (101170003): large subunit ribosomal protein L35Ae [K02917]
  rpl35 (101166881): large subunit ribosomal protein L35e [K02918]
  mrpl36 (111948238): large subunit ribosomal protein L36 [K02919]
  rpl36 (101158513): large subunit ribosomal protein L36e [K02920]
  rpl37a (101161674): large subunit ribosomal protein L37Ae [K02921]
  rpl37 (101170032): large subunit ribosomal protein L37e [K02922]
  rpl39 (110015725): large subunit ribosomal protein L39e [K02924]
  rpl3 (101166874): large subunit ribosomal protein L3e [K02925]
  mrpl4 (101158165): large subunit ribosomal protein L4 [K02926]
  uba52 (101169681): ubiquitin-large subunit ribosomal protein L40e [K02927]
  rpl36a (101168792): large subunit ribosomal protein L44e [K02929]
  rpl4 (101162922): large subunit ribosomal protein L4e [K02930]
  rpl5a (101160347): 60S ribosomal protein L5 [K02932]
  rpl5b (101169281): 60S ribosomal protein L5 [K02932]
  rpl6 (101172170): large subunit ribosomal protein L6e [K02934]
  mrpl12 (101164893): large subunit ribosomal protein L7/L12 [K02935]
  rpl7a (101163674): large subunit ribosomal protein L7Ae [K02936]
  rpl7 (100049522): large subunit ribosomal protein L7e [K02937]
  rpl8 (100125472): large subunit ribosomal protein L8e [K02938]
  mrpl9 (101170145): large subunit ribosomal protein L9 [K02939]
  rpl9 (111947653): large subunit ribosomal protein L9e [K02940]
  rplp0 (101155762): large subunit ribosomal protein LP0 [K02941]
  mrps10 (101163539): small subunit ribosomal protein S10 [K02946]
  rps10 (101158101): small subunit ribosomal protein S10e [K02947]
  105355366: small subunit ribosomal protein S10e [K02947]
  mrps11 (101169186): small subunit ribosomal protein S11 [K02948]
  rps11 (101168463): small subunit ribosomal protein S11e [K02949]
  mrps12 (101159806): small subunit ribosomal protein S12 [K02950]
  rps12 (101172123): small subunit ribosomal protein S12e [K02951]
  rps13 (101154861): small subunit ribosomal protein S13e [K02953]
  mrps14 (101155884): small subunit ribosomal protein S14 [K02954]
  rps14 (101157558): small subunit ribosomal protein S14e [K02955]
  mrps15 (101166741): small subunit ribosomal protein S15 [K02956]
  rps15a (101164033): small subunit ribosomal protein S15Ae [K02957]
  rps15 (101165424): small subunit ribosomal protein S15e [K02958]
  mrps16 (101161772): small subunit ribosomal protein S16 [K02959]
  rps16 (101166675): small subunit ribosomal protein S16e [K02960]
  mrps17 (101159284): small subunit ribosomal protein S17 [K02961]
  zgc:114188 (101161724): small subunit ribosomal protein S17e [K02962]
  rps17 (111947053): small subunit ribosomal protein S17e [K02962]
  mrps18a (101156934): small subunit ribosomal protein S18 [K02963]
  mrps18c (101166106): small subunit ribosomal protein S18 [K02963]
  rps18 (101166313): small subunit ribosomal protein S18e [K02964]
  rps19 (101164091): small subunit ribosomal protein S19e [K02966]
  mrps2 (101160674): small subunit ribosomal protein S2 [K02967]
  rps20 (101166754): small subunit ribosomal protein S20e [K02969]
  mrps21 (101163341): small subunit ribosomal protein S21 [K02970]
  rps21 (101164286): small subunit ribosomal protein S21e [K02971]
  rps23 (101162362): small subunit ribosomal protein S23e [K02973]
  rps24 (100049365): small subunit ribosomal protein S24e [K02974]
  rps26 (101158098): small subunit ribosomal protein S26e [K02976]
  rps27a (101164670): ubiquitin-small subunit ribosomal protein S27Ae [K02977]
  rps27.2 (101156845): 40S ribosomal protein S27 [K02978]
  rps28 (101162477): small subunit ribosomal protein S28e [K02979]
  rps2 (101163743): small subunit ribosomal protein S2e [K02981]
  faua (100049366): small subunit ribosomal protein S30e [K02983]
  rps3a (100049481): small subunit ribosomal protein S3Ae [K02984]
  rps3 (101166236): small subunit ribosomal protein S3e [K02985]
  rps4x (101162004): small subunit ribosomal protein S4e [K02987]
  rps5 (101159114): small subunit ribosomal protein S5e [K02989]
  mrps6 (101163106): small subunit ribosomal protein S6 [K02990]
  rps6 (101162903): small subunit ribosomal protein S6e [K02991]
  mrps7 (101168464): small subunit ribosomal protein S7 [K02992]
  rps7 (101172458): small subunit ribosomal protein S7e [K02993]
  rps8a (101168488): small subunit ribosomal protein S8e [K02995]
  mrps9 (101154927): small subunit ribosomal protein S9 [K02996]
  rps9 (101162867): small subunit ribosomal protein S9e [K02997]
  rpsa (101165063): small subunit ribosomal protein SAe [K02998]
  rack1 (101162055): receptor of activated protein C kinase 1 [K14753]
  mrpl58 (101155096): peptidyl-tRNA hydrolase ICT1 (large subunit ribosomal protein L58) [K15033; EC 3.1.1.29]
  mrps18b (101172345): small subunit ribosomal protein S18b, mitochondrial [K16174]
  aurkaip1 (101165885): aurora kinase A-interacting protein (small subunit ribosomal protein S38) [K16830]
  mrps22 (101165908): small subunit ribosomal protein S22 [K17401]
  mrps23 (101162150): small subunit ribosomal protein S23 [K17402]
  mrps24 (101165080): small subunit ribosomal protein S24 [K17403]
  mrps25 (101171002): small subunit ribosomal protein S25 [K17404]
  mrps26 (101160947): small subunit ribosomal protein S26 [K17405]
  mrps27 (101160487): small subunit ribosomal protein S27 [K17406]
  mrps28 (111947156): small subunit ribosomal protein S28 [K17407]
  dap3 (101157640): small subunit ribosomal protein S29 [K17408]
  mrps30 (101167212): small subunit ribosomal protein S30 [K17409]
  mrps31 (101173806): small subunit ribosomal protein S31 [K17410]
  mrps33 (111946956): small subunit ribosomal protein S33 [K17411]
  mrps34 (101172498): small subunit ribosomal protein S34 [K17412]
  mrps35 (101155924): small subunit ribosomal protein S35 [K17413]
  kgd4 (101157864): small subunit ribosomal protein S36 [K17414]
  mrpl37 (101157886): large subunit ribosomal protein L37 [K17418]
  mrpl39 (101155581): large subunit ribosomal protein L39 [K17420]
  mrpl41 (101168375): large subunit ribosomal protein L41 [K17422]
  mrpl42 (101160278): large subunit ribosomal protein L42 [K17423]
  mrpl43 (101164260): large subunit ribosomal protein L43 [K17424]
  mrpl44 (101155534): large subunit ribosomal protein L44 [K17425; EC 3.1.26.-]
  mrpl46 (101168935): large subunit ribosomal protein L46 [K17427]
  mrpl47 (101157284): large subunit ribosomal protein L47 [K17428]
  mrpl48 (101160026): large subunit ribosomal protein L48 [K17429]
  mrpl49 (101173703): large subunit ribosomal protein L49 [K17430]
  mrpl51 (101173004): large subunit ribosomal protein L51 [K17432]
  mrpl52 (101171946): large subunit ribosomal protein L52 [K17433]
  mrpl53 (101168555): large subunit ribosomal protein L53 [K17434]
  mrpl54 (101160060): large subunit ribosomal protein L54 [K17435]
  mrpl55 (101159809): large subunit ribosomal protein L55 [K17436]
  ptcd3 (101157067): pentatricopeptide repeat domain-containing protein 3 (small subunit ribosomal protein S39) [K17659]
